Organism: Pseudomonas helleri. Proteins placed by automatic annotation (unreviewed entries).

Member: phosphogluconate dehydratase (EC 4.2.1.12). Genes: edd (GHO30_02300, A0A0J6JJF3)
  6-phospho-D-gluconate = 2-dehydro-3-deoxy-6-phospho-D-gluconate + H2O [RHEA:17277]

Pathway: Entner-Doudoroff pathway (carbohydrate metabolism) in Pseudomonas helleri.
